Chromatin organisation > DNA methylation > RNA-independent DNA methylation > DNA chromomethylase (CMT)
Arabidopsis thaliana, MapMan bin assignment (PLAZA 5.0)

Identifier: 12.5.2.4
Parent bin: Chromatin organisation > DNA methylation > RNA-independent DNA methylation

Genes assigned to this bin (3):
- CMT1 (chromomethylase 1)
- CMT3 (chromomethylase 3)
- CMT2 (chromomethylase 2)
